Starch and sucrose metabolism - Actinomyces timonensis
KEGG pathway atin00500
Organism: Actinomyces timonensis (Prokaryotes > Bacteria > Actinomycetota > Actinomyces)
Projected from a reference pathway through KEGG orthologs, so not all of it need apply to this organism.
Only part of this genome's gene assignments is listed here.
Class: Metabolism > Carbohydrate metabolism

Reactions
- Starch => D-Glucose 1-phosphate. Starch + Orthophosphate <=> Amylose + D-Glucose 1-phosphate (R02111, EC 2.4.1.1). Catalysed by 4-alpha-glucanotransferase: malQ (ABXS69_08640).
- D-Glucose 1-phosphate <=> D-Glucose 6-phosphate (R08639, EC 5.4.2.2). Catalysed by phosphoglucomutase: pgm (ABXS69_00725).
- Maltose => D-Glucose + Amylose. Amylose + n D-Glucose <=> n Maltose (R05196, EC 2.4.1.25). Catalysed by 4-alpha-glucanotransferase: malQ.
